Reactions with no subsystem in Tetrapisispora phaffii (part 1 of 19)
Subsystem of ecModel_batch_curated (Yeast-Species-GEMs, ec_Tetrapisispora_phaffii_GEM), a genome-scale metabolic model of Tetrapisispora phaffii. It holds 3457 reactions and 612 genes.

- 4-amino-4-deoxychorismate → 4-aminobenzoate + H+ + pyruvate in the cytoplasm. 4-aminobenzoate synthase (EC 4.1.3.38), encoded by G8BNY8_TETPH.
- 4-aminobenzoate [cytoplasm] → 4-aminobenzoate [extracellular]. 4-aminobenzoate transport, no gene assigned.
- 4-aminobenzoate [extracellular] → 4-aminobenzoate [cytoplasm]. 4-aminobenzoate transport (reversible), no gene assigned.
- 4-aminobenzoate [cytoplasm] → 4-aminobenzoate [mitochondrion]. 4-aminobenzoate transport, no gene assigned.
- 4-aminobenzoate [mitochondrion] → 4-aminobenzoate [cytoplasm]. 4-aminobenzoate transport (reversible), no gene assigned.
- H+ [cytoplasm] + pyruvate [cytoplasm] → H+ [mitochondrion] + pyruvate [mitochondrion]. pyruvate transport, encoded by G8BTV7_TETPH and G8BX14_TETPH.
- (R)-lactate [cytoplasm] + pyruvate [mitochondrion] → (R)-lactate [mitochondrion] + pyruvate [cytoplasm]. D-lactate/pyruvate antiport, no gene assigned.
- (R)-lactate [mitochondrion] + pyruvate [cytoplasm] → (R)-lactate [cytoplasm] + pyruvate [mitochondrion]. D-lactate/pyruvate antiport (reversible), no gene assigned.
- (R)-lactate [cytoplasm] + H+ [cytoplasm] → (R)-lactate [mitochondrion] + H+ [mitochondrion]. D-lactate transport, no gene assigned.
- H+ + 2 pyruvate → CO2 + (2S)-2-acetolactate in the cytoplasm. pyruvate:pyruvate acetaldehydetransferase (decarboxylating); (S)-2-acetolactate pyruvate-lyase (carboxylating) (EC 2.2.1.6), no gene assigned. NOTES: metabolites observed in metabolomics data (PR #156)
- H+ + NADPH + (2S)-2-acetolactate → NADP(+) + (R)-2,3-dihydroxy-3-methylbutanoate in the cytoplasm. (R)-2,3-dihydroxy-3-methylbutanoate:NADP+ oxidoreductase (isomerizing) (reversible) (EC 1.1.1.383, 1.1.1.86), no gene assigned. NOTES: metabolites observed in metabolomics data (PR #156)
- NADP(+) [cytoplasm] → NADP(+) [endoplasmic reticulum]. NADP(+) transport, no gene assigned.
- NADP(+) [endoplasmic reticulum] → NADP(+) [cytoplasm]. NADP(+) transport (reversible), no gene assigned.
- NADP(+) [cytoplasm] → NADP(+) [endoplasmic reticulum membrane]. NADP(+) transport, cytoplasm-ER membrane, no gene assigned.
- NADP(+) [endoplasmic reticulum membrane] → NADP(+) [cytoplasm]. NADP(+) transport, cytoplasm-ER membrane (reversible), no gene assigned.
- NADP(+) [cytoplasm] → NADP(+) [lipid particle]. NADP(+) transport, cytoplasm-lipid particle, no gene assigned.
- NADP(+) [lipid particle] → NADP(+) [cytoplasm]. NADP(+) transport, cytoplasm-lipid particle (reversible), no gene assigned.
- NADP(+) + (S)-benzoin → H+ + NADPH + benzil in the cytoplasm. Benzil reductase ((S)-benzoin forming) IRC24 (EC 1.1.1.320) (Increased recombination centers protein 24), encoded by G8C1E4_TETPH. NOTES: added after new annotation (PR #142)
- H+ + NADPH + benzil → NADP(+) + (S)-benzoin in the cytoplasm. Benzil reductase ((S)-benzoin forming) IRC24 (EC 1.1.1.320) (Increased recombination centers protein 24) (reversible), encoded by G8C1E4_TETPH. NOTES: added after new annotation (PR #142)
- 4-aminobutanal + H2O + NADP(+) → gamma-aminobutyrate + 2 H+ + NADPH in the cytoplasm. 4-Aminobutyraldehyde:NAD+ oxidoreductase (EC 1.2.1.3), encoded by G8BW49_TETPH or G8BVZ9_TETPH. NOTES: added after new annotation (PR #142)
- gamma-aminobutyrate [cytoplasm] → gamma-aminobutyrate [mitochondrion]. 4-aminobutyrate transport, no gene assigned.
- gamma-aminobutyrate [mitochondrion] → gamma-aminobutyrate [cytoplasm]. 4-aminobutyrate transport (reversible), no gene assigned.
- NADP(+) + pyridoxine → H+ + NADPH + pyridoxal in the cytoplasm. Pyridoxine:NADP+ 4-oxidoreductase (EC 1.1.1.65), encoded by G8BSX4_TETPH. NOTES: added after new annotation (PR #142)
- ATP + pyridoxal → ADP + H+ + pyridoxal 5'-phosphate in the cytoplasm. pyridoxal kinase, encoded by G8C0N9_TETPH.
- H+ + 3 H2O + L-glutamate + phosphate + pyridoxal 5'-phosphate → glyceraldehyde 3-phosphate + L-glutamine + aldehydo-D-ribose 5-phosphate in the cytoplasm. D-ribose 5-phosphate,D-glyceraldehyde 3-phosphate pyridoxal 5-phosphate-lyase (glutamine-hydrolyzing) (reversible) (EC 4.3.3.6, 3.5.1.2), encoded by G8BW70_TETPH. NOTES: added after new annotation (PR #142)
- glyceraldehyde 3-phosphate + L-glutamine + aldehydo-D-ribose 5-phosphate → H+ + 3 H2O + L-glutamate + phosphate + pyridoxal 5'-phosphate in the cytoplasm. D-ribose 5-phosphate,D-glyceraldehyde 3-phosphate pyridoxal 5-phosphate-lyase (glutamine-hydrolyzing) (EC 4.3.3.6, 3.5.1.2), encoded by G8BW70_TETPH. NOTES: added after new annotation (PR #142)
- L-aspartate [mitochondrion] + L-glutamate [cytoplasm] → L-aspartate [cytoplasm] + L-glutamate [mitochondrion]. aspartate-glutamate transporter, encoded by G8BSB8_TETPH.
- L-aspartate [cytoplasm] + L-glutamate [peroxisome] → L-aspartate [peroxisome] + L-glutamate [cytoplasm]. aspartate-glutamate transporter, no gene assigned.
- L-aspartate [peroxisome] + L-glutamate [cytoplasm] → L-aspartate [cytoplasm] + L-glutamate [peroxisome]. aspartate-glutamate transporter (reversible), no gene assigned.
- H+ [cytoplasm] + L-aspartate [cytoplasm] → H+ [extracellular] + L-aspartate [extracellular]. L-aspartate transport (reversible), encoded by G8BQI4_TETPH or G8BU77_TETPH or G8BMI1_TETPH or G8BNJ4_TETPH or G8BWD8_TETPH or G8BQ63_TETPH or G8C0I0_TETPH or G8BNR5_TETPH or G8C0T0_TETPH.
- H+ [extracellular] + L-aspartate [extracellular] → H+ [cytoplasm] + L-aspartate [cytoplasm]. L-aspartate transport, encoded by G8BQI4_TETPH or G8BU77_TETPH or G8BMI1_TETPH or G8BNJ4_TETPH or G8BWD8_TETPH or G8BQ63_TETPH or G8C0I0_TETPH or G8BNR5_TETPH or G8C0T0_TETPH.
- L-glutamate [cytoplasm] → L-glutamate [mitochondrion]. L-glutamate transport, encoded by G8BSB8_TETPH.
- L-glutamate [cytoplasm] → L-glutamate [nucleus]. L-glutamate transport, no gene assigned.
- L-glutamate [nucleus] → L-glutamate [cytoplasm]. L-glutamate transport (reversible), no gene assigned.
- 2-oxobutanoate + L-glutamate → 2-oxoglutarate + 2-aminobutanoate in the cytoplasm. 2-aminobutanoate:2-oxoglutarate aminotransferase (EC 2.6.1.42), no gene assigned. NOTES: added after the Biolog update (PR #149); bigg:RE2034C;2-aminobutanoate_N Source
- 2-oxoadipic acid [mitochondrion] + 2-oxoglutarate [cytoplasm] → 2-oxoadipic acid [cytoplasm] + 2-oxoglutarate [mitochondrion]. 2-oxoadipate and 2-oxoglutarate transport, encoded by G8BVT5_TETPH.
- 2-oxoadipic acid [cytoplasm] + 2-oxoglutarate [mitochondrion] → 2-oxoadipic acid [mitochondrion] + 2-oxoglutarate [cytoplasm]. 2-oxoadipate and 2-oxoglutarate transport (reversible), encoded by G8BVT5_TETPH.
- 2-oxoglutarate [cytoplasm] + citrate [mitochondrion] → 2-oxoglutarate [mitochondrion] + citrate [cytoplasm]. AKG transporter, mitochonrial, encoded by G8BXE5_TETPH.
- (S)-malate [cytoplasm] + 2-oxoglutarate [mitochondrion] → (S)-malate [mitochondrion] + 2-oxoglutarate [cytoplasm]. oxoglutarate/malate exchange, encoded by G8BVT5_TETPH.
- (S)-malate [mitochondrion] + citrate [cytoplasm] → (S)-malate [cytoplasm] + citrate [mitochondrion]. citrate transport, encoded by G8BWA8_TETPH.
- (S)-malate [cytoplasm] + citrate [peroxisome] → (S)-malate [peroxisome] + citrate [cytoplasm]. citrate/malate antiport, no gene assigned.
- (S)-malate [peroxisome] + oxaloacetate [cytoplasm] → (S)-malate [cytoplasm] + oxaloacetate [peroxisome]. malate/oxaloacetate shuttle, no gene assigned.
- (S)-malate [cytoplasm] + citrate [mitochondrion] → (S)-malate [mitochondrion] + citrate [cytoplasm]. citrate transport (reversible), encoded by G8BWA8_TETPH.
- citrate [cytoplasm] + phosphoenolpyruvate [mitochondrion] → citrate [mitochondrion] + phosphoenolpyruvate [cytoplasm]. citrate transport, encoded by G8BWA8_TETPH.
- citrate [mitochondrion] + phosphoenolpyruvate [cytoplasm] → citrate [cytoplasm] + phosphoenolpyruvate [mitochondrion]. citrate transport (reversible), encoded by G8BWA8_TETPH.
- citrate [cytoplasm] + isocitrate [mitochondrion] → citrate [mitochondrion] + isocitrate [cytoplasm]. citrate transport, encoded by G8BWA8_TETPH.
- citrate [mitochondrion] + isocitrate [cytoplasm] → citrate [cytoplasm] + isocitrate [mitochondrion]. citrate transport (reversible), encoded by G8BWA8_TETPH.
- citrate [cytoplasm] + isocitrate [peroxisome] → citrate [peroxisome] + isocitrate [cytoplasm]. citrate/isocitrate antiport, no gene assigned.
- citrate [peroxisome] + isocitrate [cytoplasm] → citrate [cytoplasm] + isocitrate [peroxisome]. citrate/isocitrate antiport (reversible), no gene assigned.
- 2-oxoglutarate [mitochondrion] + citrate [cytoplasm] → 2-oxoglutarate [cytoplasm] + citrate [mitochondrion]. AKG transporter, mitochonrial (reversible), encoded by G8BXE5_TETPH.
- 2-oxoglutarate [cytoplasm] → 2-oxoglutarate [nucleus]. 2-oxoglutarate transport, no gene assigned.
- 2-oxoglutarate [nucleus] → 2-oxoglutarate [cytoplasm]. 2-oxoglutarate transport (reversible), no gene assigned.
- 2-oxoglutarate [cytoplasm] → 2-oxoglutarate [peroxisome]. AKG transporter, peroxisome, no gene assigned.
- 2-oxoglutarate [peroxisome] → 2-oxoglutarate [cytoplasm]. AKG transporter, peroxisome (reversible), no gene assigned.
- (S)-malate [extracellular] + 2-oxoglutarate [cytoplasm] → (S)-malate [cytoplasm] + 2-oxoglutarate [extracellular]. alpha-ketoglutarate/malate transporter, no gene assigned.
- (S)-malate [cytoplasm] + 2-oxoglutarate [extracellular] → (S)-malate [extracellular] + 2-oxoglutarate [cytoplasm]. alpha-ketoglutarate/malate transporter (reversible), no gene assigned.
- (S)-malate [extracellular] → (S)-malate [cytoplasm]. L-malate transport, no gene assigned.
- (S)-malate [cytoplasm] → (S)-malate [extracellular]. L-malate transport (reversible), no gene assigned.
- (S)-malate [cytoplasm] + oxaloacetate [peroxisome] → (S)-malate [peroxisome] + oxaloacetate [cytoplasm]. malate/oxaloacetate shuttle (reversible), no gene assigned.
- (S)-malate [peroxisome] + citrate [cytoplasm] → (S)-malate [cytoplasm] + citrate [peroxisome]. citrate/malate antiport (reversible), no gene assigned.
- H+ [cytoplasm] + oxaloacetate [cytoplasm] → H+ [mitochondrion] + oxaloacetate [mitochondrion]. oxaloacetate transport, encoded by G8BW08_TETPH.
- oxaloacetate [cytoplasm] → oxaloacetate [extracellular]. oxaloacetate transport, no gene assigned.
- oxaloacetate [extracellular] → oxaloacetate [cytoplasm]. oxaloacetate transport (reversible), no gene assigned.
- glyoxylate + oxaloacetate → 3-oxalomalate(3-) in the cytoplasm. 3-oxalomalate glyoxylate-lyase (oxaloacetate-forming) (reversible) (EC 4.1.3.13), no gene assigned. NOTES: added after the Biolog update (PR #149); rhea:22032;3-oxalomalate(3-)_C Source
- 3-oxalomalate(3-) → glyoxylate + oxaloacetate in the cytoplasm. 3-oxalomalate glyoxylate-lyase (oxaloacetate-forming) (EC 4.1.3.13), no gene assigned. NOTES: added after the Biolog update (PR #149); rhea:22032;3-oxalomalate(3-)_C Source
- glyoxylate [cytoplasm] → glyoxylate [extracellular]. glyoxylate transport, encoded by G8BRT7_TETPH or G8BV32_TETPH.
- glyoxylate [extracellular] → glyoxylate [cytoplasm]. glyoxylate transport (reversible), encoded by G8BRT7_TETPH or G8BV32_TETPH.
- glyoxylate [cytoplasm] → glyoxylate [peroxisome]. glyoxylate transport, no gene assigned.
- glyoxylate [peroxisome] → glyoxylate [cytoplasm]. glyoxylate transport (reversible), no gene assigned.
- glyoxylate + H2O + propionyl-CoA → CoA + H+ + (2R,3S)-3-methylmalate in the cytoplasm. malate/beta-methylmalate synthase (EC 2.3.3.-), no gene assigned. NOTES: metabolites observed in metabolomics data (PR #156)
- NAD + (2R,3S)-3-methylmalate → 2-oxobutanoate + CO2 + NADH in the cytoplasm. (2R,3S)-3-methylmalate:NAD+ oxidoreductase (EC 1.1.1.-, 1.1.1.85), no gene assigned. NOTES: metabolites observed in metabolomics data (PR #156)
- 2-oxobutanoate [cytoplasm] → 2-oxobutanoate [mitochondrion]. 2-oxobutanoate transporter, no gene assigned.
- 2-oxobutanoate [mitochondrion] → 2-oxobutanoate [cytoplasm]. 2-oxobutanoate transporter (reversible), no gene assigned.
- 2-oxobutanoate + ammonium + H+ + succinate → H2O + O-succinyl-L-homoserine in the cytoplasm. O-Succinyl-L-homoserine succinate-lyase (deaminating; 2-oxobutanoate-forming) (reversible) (EC 2.5.1.48), encoded by G8BZR1_TETPH. NOTES: added after new annotation (PR #142)
- H2O + O-succinyl-L-homoserine → 2-oxobutanoate + ammonium + H+ + succinate in the cytoplasm. O-Succinyl-L-homoserine succinate-lyase (deaminating; 2-oxobutanoate-forming) (EC 2.5.1.48), encoded by G8BZR1_TETPH. NOTES: added after new annotation (PR #142)
- fumarate [mitochondrion] + succinate [cytoplasm] → fumarate [cytoplasm] + succinate [mitochondrion]. succinate-fumarate transport, encoded by G8BP77_TETPH.
- fumarate [cytoplasm] → fumarate [extracellular]. formate transport (reversible), no gene assigned.
- fumarate [extracellular] → fumarate [cytoplasm]. formate transport, no gene assigned.
- FADH2 + fumarate → pmet_r_0455 in the cytoplasm. soluble fumarate reductase (arm), encoded by G8C1J1_TETPH or G8BUN6_TETPH.
- 4.2215e-07 prot_G8C1J1 + pmet_r_0455 → FAD + succinate in the cytoplasm. soluble fumarate reductase (No1), encoded by G8C1J1_TETPH.
- succinate [cytoplasm] → succinate [extracellular]. succinate transport (reversible), no gene assigned.
- succinate [extracellular] → succinate [cytoplasm]. succinate transport, no gene assigned.
- L-homocysteine + succinate → hydrogen sulfide + O-succinyl-L-homoserine in the cytoplasm. O4-succinyl-L-homoserine:hydrogen sulfide S-(3-amino-3-carboxypropyl)transferase; O-succinyl-L-homoserine succinate-lyase (adding hydrogen sulfide) (reversible) (EC 2.5.1.-, 2.5.1.48), encoded by G8BZR1_TETPH. NOTES: added after the Biolog update (PR #149); rhea:27826;L-methionine_N Source
- hydrogen sulfide + 2 oxygen → H+ + sulphate in the cytoplasm. Hydrogen sulfide oxidation, no gene assigned. NOTES: added after the Biolog update (PR #149); general sulfur metabolism_S Source
- sulphate [cytoplasm] → sulphate [endoplasmic reticulum]. Putative sulfate transporter YPR003C, encoded by G8BWX8_TETPH. NOTES: added after new annotation (PR #142)
- sulphate [endoplasmic reticulum] → sulphate [cytoplasm]. Putative sulfate transporter YPR003C (reversible), encoded by G8BWX8_TETPH. NOTES: added after new annotation (PR #142)
- 3.04e-05 iron(2+) + 0.00363 potassium + 0.00397 sodium + 0.02 sulphate + 0.00129 chloride + 0.00273 Mn(2+) + 0.000748 Zn(2+) + 0.000217 Ca(2+) + 0.00124254 Mg(2+) + 0.000659 Cu2(+) → ion in the cytoplasm. ion pseudoreaction, no gene assigned. NOTES:added for BiomassUpdate (PR #174)
- 55.3 ATP + 55.3 H2O + lipid + protein + carbohydrate + RNA + DNA + cofactor + ion → 55.3 ADP + biomass + 55.3 H+ + 55.3 phosphate in the cytoplasm. biomass pseudoreaction, no gene assigned.
- hydrogen sulfide + O-succinyl-L-homoserine → L-homocysteine + succinate in the cytoplasm. O4-succinyl-L-homoserine:hydrogen sulfide S-(3-amino-3-carboxypropyl)transferase; O-succinyl-L-homoserine succinate-lyase (adding hydrogen sulfide) (EC 2.5.1.-, 2.5.1.48), encoded by G8BZR1_TETPH. NOTES: added after the Biolog update (PR #149); rhea:27826;L-methionine_N Source
- FAD + succinate → pmet_r_0455_REV in the cytoplasm. soluble fumarate reductase (reversible) (arm), encoded by G8C1J1_TETPH or G8BUN6_TETPH.
- 4.2215e-07 prot_G8C1J1 + pmet_r_0455_REV → FADH2 + fumarate in the cytoplasm. soluble fumarate reductase (reversible) (No1), encoded by G8C1J1_TETPH.
- FMNH2 + fumarate → pmet_r_1000 in the cytoplasm. fumarate reductase (FMN) (arm), encoded by G8C1J1_TETPH or G8BUN6_TETPH.
- 4.2215e-07 prot_G8C1J1 + pmet_r_1000 → FMN + succinate in the cytoplasm. fumarate reductase (FMN) (No1), encoded by G8C1J1_TETPH.
- FMN + succinate → pmet_r_1000_REV in the cytoplasm. fumarate reductase (FMN) (reversible) (arm), encoded by G8C1J1_TETPH or G8BUN6_TETPH.
- 4.2215e-07 prot_G8C1J1 + pmet_r_1000_REV → FMNH2 + fumarate in the cytoplasm. fumarate reductase (FMN) (reversible) (No1), encoded by G8C1J1_TETPH.
- FMNH2 + oxygen + 2-hydroxyethane-1-sulfonate → FMN + glycolaldehyde + H+ + H2O + sulphite in the cytoplasm. FMNH2-dependent alkanesulfonate monooxygenase (EC 1.14.14.5), no gene assigned. NOTES: added after the Biolog update (PR #149); rhea:29715;2-hydroxyethane-1-sulfonate_S Source
- glycolaldehyde [cytoplasm] → glycolaldehyde [mitochondrion]. glycoaldehyde transport, no gene assigned.
- glycolaldehyde [mitochondrion] → glycolaldehyde [cytoplasm]. glycoaldehyde transport (reversible), no gene assigned.
- glycolaldehyde [cytoplasm] → glycolaldehyde [extracellular]. glycoaldehyde transport (reversible), no gene assigned.
- glycolaldehyde [extracellular] → glycolaldehyde [cytoplasm]. glycoaldehyde transport, no gene assigned.
- sulphite [cytoplasm] → sulphite [extracellular]. sulfite transport, encoded by G8BXQ3_TETPH.
- sulphite [cytoplasm] → sulphite [mitochondrion]. sulphite transport, no gene assigned. NOTES: added after Gapfilling (PR #185); MNXR104460
- H+ + sulphite + thiocyanate → hydrogen cyanide + thiosulfate in the mitochondrion. thiosulfate:cyanide sulfurtranserase (reversible) (EC 2.8.1.1, 2.8.1.-), encoded by G8BVN8_TETPH or G8BSF6_TETPH or G8BVG3_TETPH. NOTES: added after new annotation (PR #142)
- hydrogen cyanide + thiosulfate → H+ + sulphite + thiocyanate in the mitochondrion. thiosulfate:cyanide sulfurtranserase (EC 2.8.1.1, 2.8.1.-), encoded by G8BVN8_TETPH or G8BSF6_TETPH or G8BVG3_TETPH. NOTES: added after new annotation (PR #142)
- sulphite [mitochondrion] → sulphite [cytoplasm]. sulphite transport (reversible), no gene assigned. NOTES: added after Gapfilling (PR #185); MNXR104460
- thiosulfate [mitochondrion] → thiosulfate [cytoplasm]. thiosulfate transport (reversible), no gene assigned. NOTES: added after Gapfilling (PR #185); MNXR104966
- thiosulfate [cytoplasm] → thiosulfate [mitochondrion]. thiosulfate transport, no gene assigned. NOTES: added after Gapfilling (PR #185); MNXR104966
- 2 ferrocytochrome c [mitochondrion] + 2 thiosulfate [cytoplasm] → 2 ferricytochrome c [mitochondrion] + tetrathionate [cytoplasm]. thiosulfate:ferricytochrome-c oxidoreductase (reversible) (EC 1.8.2.2), no gene assigned. NOTES: added after the Biolog update (PR #149); R00029;tetrathionate_S Source
- 2 ferricytochrome c [mitochondrion] + tetrathionate [cytoplasm] → 2 ferrocytochrome c [mitochondrion] + 2 thiosulfate [cytoplasm]. thiosulfate:ferricytochrome-c oxidoreductase (EC 1.8.2.2), no gene assigned. NOTES: added after the Biolog update (PR #149); R00029;tetrathionate_S Source
- thiosulfate [cytoplasm] → thiosulfate [extracellular]. thiosulfate transport (reversible), no gene assigned. NOTES: added after the Biolog update (PR #149); rhea:32807;thiosulfate_S Source
- thiosulfate [extracellular] → thiosulfate [cytoplasm]. thiosulfate transport, no gene assigned. NOTES: added after the Biolog update (PR #149); rhea:32807;thiosulfate_S Source
- tetrathionate [cytoplasm] → tetrathionate [extracellular]. etrathionate transport via diffusion (reversible), no gene assigned. NOTES: added after the Biolog update (PR #149); bigg:TETtex;tetrathionate_S Source
- tetrathionate [extracellular] → tetrathionate [cytoplasm]. etrathionate transport via diffusion, no gene assigned. NOTES: added after the Biolog update (PR #149); bigg:TETtex;tetrathionate_S Source
- 4.2215e-07 prot_G8BUN6 + pmet_r_1000_REV → FMNH2 + fumarate in the cytoplasm. fumarate reductase (FMN) (reversible) (No2), encoded by G8BUN6_TETPH.
- 4.2215e-07 prot_G8BUN6 + pmet_r_1000 → FMN + succinate in the cytoplasm. fumarate reductase (FMN) (No2), encoded by G8BUN6_TETPH.
- 4.2215e-07 prot_G8BUN6 + pmet_r_0455_REV → FADH2 + fumarate in the cytoplasm. soluble fumarate reductase (reversible) (No2), encoded by G8BUN6_TETPH.
- hydrogen sulfide [cytoplasm] → hydrogen sulfide [mitochondrion]. hydrogen sulfide transport, no gene assigned. NOTES: added after Gapfilling (PR #185); MNXR100494
- O-acetyl-L-serine + hydrogen sulfide → acetate + L-cysteine in the mitochondrion. O3-acetyl-L-serine:hydrogen-sulfide 2-amino-2-carboxyethyltransferase; O3-acetyl-L-serine acetate-lyase (adding hydrogen sulfide) (EC 2.5.1.47), encoded by G8BUZ3_TETPH. NOTES: added after new annotation (PR #142)
- acetate + L-cysteine → O-acetyl-L-serine + hydrogen sulfide in the mitochondrion. O3-acetyl-L-serine:hydrogen-sulfide 2-amino-2-carboxyethyltransferase; O3-acetyl-L-serine acetate-lyase (adding hydrogen sulfide) (reversible) (EC 2.5.1.47), encoded by G8BUZ3_TETPH. NOTES: added after new annotation (PR #142)
- O-acetyl-L-serine [mitochondrion] → O-acetyl-L-serine [cytoplasm]. O-acetyl-L-serine transport (reversible), no gene assigned. NOTES: added after Gapfilling (PR #185); MNXR95416
- O-acetyl-L-serine [cytoplasm] → O-acetyl-L-serine [mitochondrion]. O-acetyl-L-serine transport, no gene assigned. NOTES: added after Gapfilling (PR #185); MNXR95416
- hydrogen sulfide [mitochondrion] → hydrogen sulfide [cytoplasm]. hydrogen sulfide transport (reversible), no gene assigned. NOTES: added after Gapfilling (PR #185); MNXR100494
- (sulfur carrier)-H + L-cysteine → L-alanine + (sulfur carrier)-SH in the mitochondrion. L-cysteine:sulfur-acceptor sulfurtransferase (EC 2.8.1.7), encoded by G8BPW3_TETPH. NOTES: added after new annotation (PR #142)
- L-alanine [mitochondrion] → L-alanine [cytoplasm]. L-alanine transport, no gene assigned.
- L-alanine + pimeloyl-CoA → 8-amino-7-oxononanoate + CO2 + CoA + 4 H+ in the cytoplasm. 8-amino-7-oxononanoate synthase, no gene assigned.
- 2-oxoglutarate + L-alanine → L-glutamate + pyruvate in the cytoplasm. L-Alanine:2-oxoglutarate aminotransferase (EC 2.6.1.2), encoded by G8BMY5_TETPH or G8BYF6_TETPH. NOTES: added after new annotation (PR #142)
- H+ [cytoplasm] + L-glutamate [cytoplasm] → H+ [extracellular] + L-glutamate [extracellular]. L-glutamate transport (reversible), encoded by G8BQI4_TETPH or G8BU77_TETPH or G8BMI1_TETPH or G8BNJ4_TETPH or G8BWD8_TETPH or G8BQ63_TETPH or G8C0I0_TETPH or G8BNR5_TETPH or G8C0T0_TETPH.
- H+ [extracellular] + L-glutamate [extracellular] → H+ [cytoplasm] + L-glutamate [cytoplasm]. L-glutamate transport, encoded by G8BQI4_TETPH or G8BU77_TETPH or G8BMI1_TETPH or G8BNJ4_TETPH or G8BWD8_TETPH or G8BQ63_TETPH or G8C0I0_TETPH or G8BNR5_TETPH or G8C0T0_TETPH.
- H+ + 3 H2O + L-glutamate + phosphate + pyridoxal 5'-phosphate → D-ribulose 5-phosphate + glyceraldehyde 3-phosphate + L-glutamine in the cytoplasm. D-ribulose 5-phosphate,D-glyceraldehyde 3-phosphate pyridoxal 5-phosphate-lyase (reversible) (EC 4.3.3.6, 3.5.1.2), encoded by G8BW69_TETPH. NOTES: added after new annotation (PR #142)
- D-ribulose 5-phosphate + glyceraldehyde 3-phosphate + L-glutamine → H+ + 3 H2O + L-glutamate + phosphate + pyridoxal 5'-phosphate in the cytoplasm. D-ribulose 5-phosphate,D-glyceraldehyde 3-phosphate pyridoxal 5-phosphate-lyase (EC 4.3.3.6, 3.5.1.2), encoded by G8BW69_TETPH. NOTES: added after new annotation (PR #142)
- L-glutamate + pyruvate → 2-oxoglutarate + L-alanine in the cytoplasm. L-Alanine:2-oxoglutarate aminotransferase (reversible) (EC 2.6.1.2), encoded by G8BMY5_TETPH or G8BYF6_TETPH. NOTES: added after new annotation (PR #142)
- 2-oxoglutarate + beta-alanine → L-glutamate + 3-oxopropanoate in the cytoplasm. beta-alanine:2-oxoglutarate aminotransferase (EC 2.6.1.19, 2.6.1.55), no gene assigned. NOTES: metabolites observed in metabolomics data (PR #156)
- L-glutamate + 3-oxopropanoate → 2-oxoglutarate + beta-alanine in the cytoplasm. beta-alanine:2-oxoglutarate aminotransferase (reversible) (EC 2.6.1.19, 2.6.1.55), no gene assigned. NOTES: metabolites observed in metabolomics data (PR #156)
- 2-oxoglutarate [cytoplasm] → 2-oxoglutarate [extracellular]. 2-oxoglutarate transport (reversible), no gene assigned.
- 2-oxoglutarate [extracellular] → 2-oxoglutarate [cytoplasm]. 2-oxoglutarate transport, no gene assigned.
- 2-oxoglutarate + ammonium → H2O + 2-Oxoglutaramate in the cytoplasm. Monoamide of a dicarboxylic acid amidohydrolase (reversible) (EC 3.5.1.3), encoded by G8BTQ1_TETPH or G8BYE3_TETPH. NOTES: added after new annotation (PR #142)
- H2O + 2-Oxoglutaramate → 2-oxoglutarate + ammonium in the cytoplasm. Monoamide of a dicarboxylic acid amidohydrolase (EC 3.5.1.3), encoded by G8BTQ1_TETPH or G8BYE3_TETPH. NOTES: added after new annotation (PR #142)
- 2-oxoglutarate + 2-aminobutanoate → 2-oxobutanoate + L-glutamate in the cytoplasm. 2-aminobutanoate:2-oxoglutarate aminotransferase (reversible) (EC 2.6.1.42), no gene assigned. NOTES: added after the Biolog update (PR #149); bigg:RE2034C;2-aminobutanoate_N Source
- 4-methylthio-2-oxobutanoate + L-glutamate → pmet_r_0026 in the cytoplasm. 2-keto-4-methylthiobutyrate transamination (arm), encoded by G8BQ96_TETPH or G8C1U1_TETPH or G8BQZ4_TETPH or G8BT02_TETPH.
- pmet_r_0026 + 2.584e-07 prot_G8BQ96 → 2-oxoglutarate + L-methionine in the cytoplasm. 2-keto-4-methylthiobutyrate transamination (No1), encoded by G8BQ96_TETPH.
- 2-oxoglutarate + H+ + NADH → NAD + 2-hydroxyglutarate in the cytoplasm. phosphoglycerate dehydrogenase (reversible) (EC 1.1.1.95), no gene assigned. NOTES: metabolites observed in metabolomics data (PR #156)
- NAD + 2-hydroxyglutarate → 2-oxoglutarate + H+ + NADH in the cytoplasm. phosphoglycerate dehydrogenase (EC 1.1.1.95), no gene assigned. NOTES: metabolites observed in metabolomics data (PR #156)
- 2-hydroxyglutarate → glyoxylate + 3 H+ + propionyl-CoA in the cytoplasm. seed:rxn00681, no gene assigned. NOTES: metabolites observed in metabolomics data (PR #156)
- glyoxylate + H+ + NADH → NAD + glycolate in the cytoplasm. Glycolate:NAD+ oxidoreductase (reversible) (EC 1.1.1.26), encoded by G8BQ43_TETPH. NOTES: added after new annotation (PR #142)
- NAD + glycolate → glyoxylate + H+ + NADH in the cytoplasm. Glycolate:NAD+ oxidoreductase (EC 1.1.1.26), encoded by G8BQ43_TETPH. NOTES: added after new annotation (PR #142)
- glyoxylate + 3 H+ + propionyl-CoA → 2-hydroxyglutarate in the cytoplasm. seed:rxn00681 (reversible), no gene assigned. NOTES: metabolites observed in metabolomics data (PR #156)
- ATP [cytoplasm] + H2O [cytoplasm] + propionyl-CoA [cytoplasm] → ADP [mitochondrion] + H+ [mitochondrion] + phosphate [mitochondrion] + propionyl-CoA [mitochondrion]. propionyl-CoA transport, no gene assigned. NOTES: added after Gapfilling (PR #185); MNXR106312
- H2O + L-methionine + TRX1 disulphide → TRX1 + L-methionine (S)-S-oxide in the cytoplasm. L-methionine:thioredoxin-disulfide S-oxidoreductase (EC 1.8.4.11), encoded by G8BTX1_TETPH. NOTES: added after new annotation (PR #142)
- hydrogen peroxide + TRX1 → 2 H2O + TRX1 disulphide in the cytoplasm. hydrogen peroxide reductase (thioredoxin) (EC 1.11.1.15), encoded by G8BST0_TETPH and G8BWZ8_TETPH.
- TRX1 disulphide [cytoplasm] → TRX1 disulphide [peroxisome]. oxidized thioredoxin transport, no gene assigned.
- TRX1 disulphide [peroxisome] → TRX1 disulphide [cytoplasm]. oxidized thioredoxin transport (reversible), no gene assigned.
- H2O + L-methionine + TRX1 disulphide → TRX1 + L-Methionine S-oxide in the cytoplasm. L-methionine:oxidized-thioredoxin S-oxidoreductase (EC 1.8.4.14), encoded by G8BRM6_TETPH. NOTES: added after new annotation (PR #142)
- ATP + TRX1 → dATP + H2O + TRX1 disulphide in the cytoplasm. ribonucleoside-triphosphate reductase (ATP), encoded by G8BWZ8_TETPH.
- dATP + H+ + H2O → ammonium + dITP in the cytoplasm. dATP deamination, no gene assigned.
- dATP + H2O + 6.1866e-07 prot_G8C1G5 → dAMP + diphosphate + H+ in the cytoplasm. Inosine triphosphate pyrophosphatase (ITPase) (Inosine triphosphatase) (EC 3.6.1.9) (Hydroxylaminopurine sensitivity protein 1) (Non-canonical purine NTP pyrophosphatase) (Non-standard purine NTP pyrophosphatase) (Nucleoside-triphosphate diphosphatase) (Nucleoside-triphosphate pyrophosphatase) (NTPase) (No1), encoded by G8C1G5_TETPH.
- 0.0036 dAMP + 0.0024 dCMP + 0.0024 dGMP + 0.0036 dTMP → DNA in the cytoplasm. DNA pseudoreaction, no gene assigned.
- ATP + dAMP + 1.1111e-05 prot_G8BUJ0 → ADP + dADP in the cytoplasm. deoxyadenylate kinase (No1), encoded by G8BUJ0_TETPH.
- dADP [cytoplasm] → dADP [nucleus]. dADP transport, no gene assigned.
- dADP [nucleus] → dADP [cytoplasm]. dADP transport (reversible), no gene assigned.
- dADP + H+ + H2O → ammonium + dIDP in the cytoplasm. dADP deamination, no gene assigned.
- ADP + dADP + 3.5476e-07 prot_G8BUJ0 → ATP + dAMP in the cytoplasm. deoxyadenylate kinase (reversible) (No1), encoded by G8BUJ0_TETPH.
- dATP + H2O + 1.8057e-09 prot_G8BZ41 → dADP + H+ + phosphate in the cytoplasm. Endopolyphosphatase (EC 3.6.1.10) (Deoxyadenosine triphosphate phosphohydrolase) (dATP phosphohydrolase) (EC 3.6.1.-) (Exopolyphosphatase) (EC 3.6.1.11) (Phosphate metabolism protein 5) (No1), encoded by G8BZ41_TETPH.
- TRX1 disulphide [cytoplasm] → TRX1 disulphide [nucleus]. TRX1 disulphide transport, no gene assigned. NOTES: added after Gapfilling (PR #185); MNXR104921
- TRX1 disulphide [nucleus] → TRX1 disulphide [cytoplasm]. TRX1 disulphide transport (reversible), no gene assigned. NOTES: added after Gapfilling (PR #185); MNXR104921
- CTP + TRX1 → dCTP + H2O + TRX1 disulphide in the cytoplasm. ribonucleoside-triphosphate reductase (CTP), encoded by G8BWZ8_TETPH.
- GTP + TRX1 → dGTP + H2O + TRX1 disulphide in the cytoplasm. ribonucleoside-triphosphate reductase (GTP), encoded by G8BWZ8_TETPH.
- dGTP + H2O → dGDP + H+ + phosphate in the cytoplasm. nucleoside-triphosphatase (dGTP), no gene assigned.
- dGDP [cytoplasm] → dGDP [nucleus]. dGDP transport, no gene assigned.
- dGDP [nucleus] → dGDP [cytoplasm]. dGDP transport (reversible), no gene assigned.
- dGDP + H2O → dGMP + H+ + phosphate in the cytoplasm. nucleoside-diphosphatase (dGDP), no gene assigned.
- dGTP + H2O + 6.1866e-07 prot_G8C1G5 → dGMP + diphosphate + H+ in the cytoplasm. 2'-Deoxyguanosine 5'-triphosphate diphosphohydrolase (No1), encoded by G8C1G5_TETPH.
- UTP + TRX1 → dUTP + H2O + TRX1 disulphide in the cytoplasm. ribonucleoside-triphosphate reductase (UTP), encoded by G8BWZ8_TETPH.
- TRX1 [cytoplasm] → TRX1 [peroxisome]. reduced thioredoxin transport, no gene assigned.
- TRX1 [peroxisome] → TRX1 [cytoplasm]. reduced thioredoxin transport (reversible), no gene assigned.
- TRX1 + L-methionine (S)-S-oxide → H2O + L-methionine + TRX1 disulphide in the cytoplasm. L-methionine:thioredoxin-disulfide S-oxidoreductase (reversible) (EC 1.8.4.11), encoded by G8BTX1_TETPH. NOTES: added after new annotation (PR #142)
- L-methionine [cytoplasm] → L-methionine [vacuole]. L-methionine transport, vacuoluar, no gene assigned. NOTES: added after the Biolog update (PR #149); L-methionine_N Source
- L-methionine [vacuole] → L-methionine [cytoplasm]. L-methionine transport, vacuoluar (reversible), no gene assigned. NOTES: added after the Biolog update (PR #149); L-methionine_N Source
- H+ [cytoplasm] + L-methionine [cytoplasm] → H+ [extracellular] + L-methionine [extracellular]. L-methionine transport (reversible), encoded by G8BQI1_TETPH or G8BQI4_TETPH or G8BU77_TETPH or G8BMI1_TETPH or G8BNJ4_TETPH or G8BUS2_TETPH or G8BWD8_TETPH or G8BQ63_TETPH or G8C0I0_TETPH or G8BNR5_TETPH.
- H+ [extracellular] + L-methionine [extracellular] → H+ [cytoplasm] + L-methionine [cytoplasm]. L-methionine transport, encoded by G8BQI1_TETPH or G8BQI4_TETPH or G8BU77_TETPH or G8BMI1_TETPH or G8BNJ4_TETPH or G8BUS2_TETPH or G8BWD8_TETPH or G8BQ63_TETPH or G8C0I0_TETPH or G8BNR5_TETPH.
- acetate + L-methionine → H2O + N(alpha)-acetyl-L-methionine in the cytoplasm. N-Acyl-Aliphatic-L-Amino Acid Amidohydrolase (reversible) (EC 3.5.1.14), no gene assigned. NOTES: added after the Biolog update (PR #149); bigg:RE2640C;N(alpha)-acetyl-L-methionine_S Source
- H2O + N(alpha)-acetyl-L-methionine → acetate + L-methionine in the cytoplasm. N-Acyl-Aliphatic-L-Amino Acid Amidohydrolase (EC 3.5.1.14), no gene assigned. NOTES: added after the Biolog update (PR #149); bigg:RE2640C;N(alpha)-acetyl-L-methionine_S Source
- acetate [cytoplasm] → acetate [extracellular]. acetate transport, encoded by G8BPX8_TETPH.
- acetate [extracellular] → acetate [cytoplasm]. acetate transport (reversible), encoded by G8BPX8_TETPH.
- acetate [cytoplasm] → acetate [nucleus]. acetate transport, no gene assigned.
- acetate [nucleus] → acetate [cytoplasm]. acetate transport (reversible), no gene assigned.
- acetate + H+ + Hydroquinone → H2O + 4-hydroxyphenyl acetate in the cytoplasm. Carboxylic ester hydrolases (EC 3.1.1.-, 3.1.1.2), no gene assigned. NOTES: metabolites observed in metabolomics data (PR #156)
- acetate [cytoplasm] → acetate [endoplasmic reticulum]. acetate transport, no gene assigned. NOTES: added after Gapfilling (PR #185); MNXR95431
- acetate [endoplasmic reticulum] → acetate [cytoplasm]. acetate transport (reversible), no gene assigned. NOTES: added after Gapfilling (PR #185); MNXR95431
- H+ [cytoplasm] + N(alpha)-acetyl-L-methionine [cytoplasm] → H+ [extracellular] + N(alpha)-acetyl-L-methionine [extracellular]. N-Acetylmethionine transport via proton symport (reversible), no gene assigned. NOTES: added after the Biolog update (PR #149); seed:rxn12570;N(alpha)-acetyl-L-methionine_S Source
- H+ [extracellular] + N(alpha)-acetyl-L-methionine [extracellular] → H+ [cytoplasm] + N(alpha)-acetyl-L-methionine [cytoplasm]. N-Acetylmethionine transport via proton symport, no gene assigned. NOTES: added after the Biolog update (PR #149); seed:rxn12570;N(alpha)-acetyl-L-methionine_S Source
- L-methionine + L-alanine → pmet_r_4156_REV in the vacuole. Methionine aminopeptidase 2 (MAP 2) (MetAP 2) (EC 3.4.11.18) (Peptidase M) (reversible) (arm), encoded by G8BZ71_TETPH or G8BRL2_TETPH.
- 1.177e-05 prot_G8BZ71 [cytoplasm] + pmet_r_4156_REV [vacuole] → H2O [vacuole] + Met-Ala [vacuole]. Methionine aminopeptidase 2 (MAP 2) (MetAP 2) (EC 3.4.11.18) (Peptidase M) (reversible) (No1), encoded by G8BZ71_TETPH.
- H+ [vacuole] + Met-Ala [vacuole] → H+ [cytoplasm] + Met-Ala [cytoplasm]. Met-Ala transport via proton symport (cytosol to vacuole) (reversible), no gene assigned. NOTES: added after the Biolog update (PR #149); Met-Ala_N Source
- H+ [cytoplasm] + Met-Ala [cytoplasm] → H+ [vacuole] + Met-Ala [vacuole]. Met-Ala transport via proton symport (cytosol to vacuole), no gene assigned. NOTES: added after the Biolog update (PR #149); Met-Ala_N Source
- H2O + Met-Ala → pmet_r_4156 in the vacuole. Methionine aminopeptidase 2 (MAP 2) (MetAP 2) (EC 3.4.11.18) (Peptidase M) (arm), encoded by G8BZ71_TETPH or G8BRL2_TETPH.
- pmet_r_4156 [vacuole] + 1.177e-05 prot_G8BZ71 [cytoplasm] → L-methionine [vacuole] + L-alanine [vacuole]. Methionine aminopeptidase 2 (MAP 2) (MetAP 2) (EC 3.4.11.18) (Peptidase M) (No1), encoded by G8BZ71_TETPH.
- L-alanine + L-glycine → H2O + Ala-Gly in the vacuole. Vacuolar aminopeptidase 1 (EC 3.4.11.22) (Aminopeptidase yscI) (Leucine aminopeptidase IV) (LAPIV) (Lysosomal aminopeptidase III) (Polypeptidase) (Vacuolar aminopeptidase I) (reversible), encoded by G8BW81_TETPH. NOTES: added after new annotation (PR #142)
- H2O + Ala-Gly → L-alanine + L-glycine in the vacuole. Vacuolar aminopeptidase 1 (EC 3.4.11.22) (Aminopeptidase yscI) (Leucine aminopeptidase IV) (LAPIV) (Lysosomal aminopeptidase III) (Polypeptidase) (Vacuolar aminopeptidase I), encoded by G8BW81_TETPH. NOTES: added after new annotation (PR #142)
- L-leucine + L-alanine → H2O + Ala-Leu in the vacuole. Vacuolar aminopeptidase 1 (EC 3.4.11.22) (Aminopeptidase yscI) (Leucine aminopeptidase IV) (LAPIV) (Lysosomal aminopeptidase III) (Polypeptidase) (Vacuolar aminopeptidase I) (reversible), encoded by G8BW81_TETPH. NOTES: added after new annotation (PR #142)
- H2O + Ala-Leu → L-leucine + L-alanine in the vacuole. Vacuolar aminopeptidase 1 (EC 3.4.11.22) (Aminopeptidase yscI) (Leucine aminopeptidase IV) (LAPIV) (Lysosomal aminopeptidase III) (Polypeptidase) (Vacuolar aminopeptidase I), encoded by G8BW81_TETPH. NOTES: added after new annotation (PR #142)
- H+ [vacuole] + L-alanine [vacuole] → H+ [cytoplasm] + L-alanine [cytoplasm]. L-alanine transport in via proton symport (reversible), no gene assigned. NOTES: added after the Biolog update (PR #149); rhea:29443;L-alanine_N Source
- H+ [cytoplasm] + L-alanine [cytoplasm] → H+ [vacuole] + L-alanine [vacuole]. L-alanine transport in via proton symport, no gene assigned. NOTES: added after the Biolog update (PR #149); rhea:29443;L-alanine_N Source
- H+ [cytoplasm] + L-alanine [cytoplasm] → H+ [extracellular] + L-alanine [extracellular]. L-alanine transport (reversible), encoded by G8BQI4_TETPH or G8BU77_TETPH or G8BMI1_TETPH or G8BNJ4_TETPH or G8BWD8_TETPH or G8BQ63_TETPH or G8C0I0_TETPH or G8BWN7_TETPH or G8BNR5_TETPH or G8C0T0_TETPH.
- H+ [extracellular] + L-alanine [extracellular] → H+ [cytoplasm] + L-alanine [cytoplasm]. L-alanine transport, encoded by G8BQI4_TETPH or G8BU77_TETPH or G8BMI1_TETPH or G8BNJ4_TETPH or G8BWD8_TETPH or G8BQ63_TETPH or G8C0I0_TETPH or G8BWN7_TETPH or G8BNR5_TETPH or G8C0T0_TETPH.
- H+ [vacuole] + Ala-Leu [vacuole] → H+ [cytoplasm] + Ala-Leu [cytoplasm]. Ala-Leu transport via proton symport (cytosol to vacuole) (reversible), no gene assigned. NOTES: added after the Biolog update (PR #149); Ala-Leu_N Source
- H+ [cytoplasm] + Ala-Leu [cytoplasm] → H+ [vacuole] + Ala-Leu [vacuole]. Ala-Leu transport via proton symport (cytosol to vacuole), no gene assigned. NOTES: added after the Biolog update (PR #149); Ala-Leu_N Source
- H+ [cytoplasm] + Ala-Leu [cytoplasm] → H+ [extracellular] + Ala-Leu [extracellular]. Ala-Leu transport via proton symport (extracellular to cytosol) (reversible), encoded by G8C1E9_TETPH or G8C1Y8_TETPH. NOTES: added after the Biolog update (PR #149); Ala-Leu_N Source